A KEGG organism pathway
Organism: Actinomyces graevenitzii (Prokaryotes > Bacteria > Actinomycetota > Actinomyces)
The steps and any description are KEGG's general ones. This genome's genes are matched to them by orthology.

## Reactions
* Phosphatidate => CDP-diacylglycerol. CTP + Phosphatidate <=> Diphosphate + CDP-diacylglycerol (R01799, EC 2.7.7.41). Catalysed by phosphatidate cytidylyltransferase: M3I41_05610.
* 1-Acyl-sn-glycerol 3-phosphate => Phosphatidate. Phosphatidate + CoA <=> 1-Acyl-sn-glycerol 3-phosphate + Acyl-CoA (R02241, EC 2.3.1.51). Catalysed by 1-acyl-sn-glycerol-3-phosphate acyltransferase: M3I41_03715.
* sn-Glycerol 3-phosphate <=> Glycerone phosphate. sn-Glycerol 3-phosphate + FAD <=> Glycerone phosphate + FADH2 (R00848, EC 1.1.5.3). Catalysed by glycerol-3-phosphate dehydrogenase: M3I41_01615.
* CDP-diacylglycerol => Phosphatidylglycerophosphate. CDP-diacylglycerol + sn-Glycerol 3-phosphate <=> CMP + Phosphatidylglycerophosphate (R01801, EC 2.7.8.5). Catalysed by CDP-diacylglycerol---glycerol-3-phosphate 3-phosphatidyltransferase: M3I41_04160, pgsA (M3I41_05240).
* CDP-diacylglycerol + Phosphatidylglycerol => Cardiolipin. Phosphatidylglycerol + CDP-diacylglycerol <=> Cardiolipin + CMP (R02030, EC 2.7.8.41). Catalysed by cardiolipin synthase (CMP-forming): M3I41_04560.
* Phosphatidylglycerol => Cardiolipin. 2 Phosphatidylglycerol <=> Cardiolipin + Glycerol (R07390, EC 2.7.8.-). Catalysed by cardiolipin synthase A/B: M3I41_00855.

This pathway is Glycerophospholipid metabolism - Actinomyces graevenitzii.
KEGG pathway agh00564
Class: Metabolism > Lipid metabolism
